MapMan bin: Redox homeostasis > ascorbate-based redox regulation > ascorbate metabolism > apoplastic ascorbate oxidase (AAO)
Species: Solanum lycopersicum
Database: MapMan bin assignment (MapMan store resource 539)
Identifier: 10.5.8.4
Parent bin: Redox homeostasis > ascorbate-based redox regulation > ascorbate metabolism

Genes assigned to this bin (3):
- AO (ascorbate oxidase)
- LOC101253411 (L-ascorbate oxidase-like)
- LOC101258916 (L-ascorbate oxidase)
